Pentose phosphate pathway in Escherichia coli O83:H1 str. NRG 857C

Class: Carbohydrate degradation. Proteins placed by automatic annotation (unreviewed entries).

Sub-pathway: D-ribose 5-phosphate from D-ribulose 5-phosphate (non-oxidative stage)
Step 1 of 1: ribose-5-phosphate isomerase (EC 5.3.1.6). Genes: rpiA (NRG857_14300, A0A0H3ELR0)
  aldehydo-D-ribose 5-phosphate = D-ribulose 5-phosphate [RHEA:14657]

Sub-pathway: D-glyceraldehyde 3-phosphate and beta-D-fructose 6-phosphate from D-ribose 5-phosphate and D-xylulose 5-phosphate (non-oxidative stage)
Step 2 of 3: transaldolase (EC 2.2.1.2). Genes: tal (NRG857_00045, A0A0H3EES5), tal (NRG857_12295, A0A0H3EJP3)
  D-sedoheptulose 7-phosphate + D-glyceraldehyde 3-phosphate = D-erythrose 4-phosphate + beta-D-fructose 6-phosphate [RHEA:17053]

Sub-pathway: D-ribulose 5-phosphate from D-glucose 6-phosphate (oxidative stage)
Step 1 of 3: glucose-6-phosphate dehydrogenase (NADP(+)) (EC 1.1.1.49); glucose-6-phosphate dehydrogenase [NAD(P)(+)] (EC 1.1.1.363). Genes: zwf (NRG857_09280, A0A0H3EIE7)
  D-glucose 6-phosphate + NADP(+) = 6-phospho-D-glucono-1,5-lactone + NADPH + H(+) [RHEA:15841]
Step 2 of 3: 6-phosphogluconolactonase (EC 3.1.1.31). Genes: pgl (NRG857_03400, A0A0H3EGN3)
  6-phospho-D-glucono-1,5-lactone + H2O = 6-phospho-D-gluconate + H(+) [RHEA:12556]
Step 3 of 3: phosphogluconate dehydrogenase (NADP(+)-dependent, decarboxylating) (EC 1.1.1.44). Genes: NRG857_10345 (A0A0H3EIV0)
  6-phospho-D-gluconate + NADP(+) = D-ribulose 5-phosphate + CO2 + NADPH [RHEA:10116]
